One subsystem of KBase model GCF_000010325.1, a genome-scale metabolic model of Nitratiruptor sp. SB155-2: 8 reactions and 8 genes.
The model file names no subsystems; reactions are grouped by the subsystem or pathway that their identifiers have in BiGG, VMH, KEGG or MetaCyc, so a group may be only a fragment of its pathway.

reaction | equation | compartment | EC | gene rule | PMID
acetyl-CoA:oxaloacetate C-acetyltransferase [(pro-S)-carboxymethyl-forming, ADP-phosphorylating] | ATP + CoA + Citrate <-> ADP + Phosphate + Acetyl-CoA + Oxaloacetate | cytosol | 2.3.3.8 | NIS_RS03570 | -
(S)-malate:NAD+ oxidoreductase | NAD + L-Malate <-> NADH + Oxaloacetate + H+ | cytosol | 1.1.1.299, 1.1.1.37 | NIS_RS04550 | -
Succinate:CoA ligase (ADP-forming) | ATP + CoA + Succinate <-> ADP + Phosphate + Succinyl-CoA | cytosol | 6.2.1.5 | NIS_RS04570 and NIS_RS04565 | -
(S)-malate hydro-lyase (fumarate-forming) | L-Malate <-> H2O + Fumarate | cytosol | 4.2.1.2 | NIS_RS04560 and NIS_RS04555 | -
Isocitrate:NADP+ oxidoreductase (decarboxylating) | NADP + Isocitrate <-> NADPH + H+ + Oxalosuccinate | cytosol | 1.1.1.42 | NIS_RS04545 | -
oxalosuccinate carboxy-lyase (2-oxoglutarate-forming) | H+ + Oxalosuccinate -> CO2 + 2-Oxoglutarate | cytosol | 1.1.1.42, 4.1.1.- | NIS_RS04545 | -
isocitrate hydro-lyase (cis-aconitate-forming) | Isocitrate <-> H2O + cis-Aconitate | cytosol | 4.2.1.3 | NIS_RS04515 | -
citrate hydro-lyase (cis-aconitate-forming) | Citrate <-> H2O + cis-Aconitate | cytosol | 4.2.1.3, 4.2.1.4 | NIS_RS04515 | -

Subsystem: Citrate cycle (TCA cycle)